Pyridoxal 5'-phosphate salvage in Phreatobacter aquaticus

Class: Cofactor metabolism. Proteins placed by automatic annotation (unreviewed entries).

Sub-pathway: pyridoxal 5'-phosphate from pyridoxine 5'-phosphate
Step 1 of 1: pyridoxal 5'-phosphate synthase (EC 1.4.3.5). Genes: pdxH (E8L99_06560, A0A4D7QJ77)
  pyridoxine 5'-phosphate + O2 = pyridoxal 5'-phosphate + H2O2 [RHEA:15149]
  pyridoxamine 5'-phosphate + O2 + H2O = pyridoxal 5'-phosphate + H2O2 + NH4(+) [RHEA:15817]
